Organism: Nelumbo nucifera

Inferred computationally, by protein orthology, from the curated rice pathway; names of forms and residue numbers follow that pathway's proteins.

Steps (the source gives no order):

Reaction 1: Conversion of L-Cys to L-Ala
a protein L-cysteine + L-Cys → L-Ala + a protein-S-sulfanylcysteine
Compartment: mitochondrial matrix
Enzyme or catalyst: Homologues of Cysteine desulfurase, cysteine desulfurase activity (EC 2.8.1.7)
Where:
  L-Cys = L-cysteine zwitterion
  L-Ala = L-alanine zwitterion
  Homologues of Cysteine desulfurase = any of NNU_03232-RA, NNU_09664-RA

Reaction 2: Conversion of L-Cys to sulfide
H2O + L-Cys → NH3 + S(2-) + PYR
Compartment: peroxisomal matrix
Enzyme or catalyst: Homologues of L-cysteine desulfhydrase 2, L-cysteine desulfhydrase activity (EC 4.4.1.1)
Where:
  S(2-) = sulfide(2-)
  PYR = pyruvate
  Homologues of L-cysteine desulfhydrase 2 = any of NNU_00302-RA, NNU_09207-RA

Reaction 3: Conversion of L-Cys to sulfide
H2O + L-Cys → NH3 + PYR + S(2-)
Compartment: cytosol
Enzyme or catalyst: Homologues of L-cysteine desulfhydrase 1, L-cysteine desulfhydrase activity (EC 4.4.1.1)
Where:
  Homologues of L-cysteine desulfhydrase 1 = any of NNU_00302-RA, NNU_09207-RA

Reaction 4: Conversion of 3-mercaptopyruvate to pyruvate
3MPYR + HCN → HSCN + PYR
Compartment: mitochondrial matrix
Enzyme or catalyst: NNU_01744-RA [cytosol], 3-mercaptopyruvate sulfurtransferase activity (EC 2.8.1.2)
Where:
  3MPYR = 3-mercaptopyruvate
  HCN = hydrogen cyanide
  HSCN = thiocyanate

Genes (5): NNU_00302-RA, NNU_01744-RA, NNU_03232-RA, NNU_09207-RA, NNU_09664-RA

Pathway: Cysteine degradation
Plant Reactome R-NNU-1119612; GO: L-cysteine catabolic process (GO:0019448)

Part of: Amino acid catabolism